Organism: Paenibacillus flagellatus. Proteins placed by automatic annotation (unreviewed entries).

Sub-pathway: L-tryptophan from chorismate
Step 1 of 5: anthranilate synthase (EC 4.1.3.27). Genes: trpE (DLM86_10220, A0A2V5KYC5)
  chorismate + L-glutamine = anthranilate + pyruvate + L-glutamate + H(+) [RHEA:21732]
Step 2 of 5: anthranilate phosphoribosyltransferase (EC 2.4.2.18). Genes: trpD (DLM86_10215, A0A2V5K6A0)
  N-(5-phospho-beta-D-ribosyl)anthranilate + diphosphate = 5-phospho-alpha-D-ribose 1-diphosphate + anthranilate [RHEA:11768]
Step 3 of 5: phosphoribosylanthranilate isomerase (EC 5.3.1.24). Genes: trpF (DLM86_10205, A0A2V5KAM2)
  N-(5-phospho-beta-D-ribosyl)anthranilate = 1-(2-carboxyphenylamino)-1-deoxy-D-ribulose 5-phosphate [RHEA:21540]
Step 4 of 5: indole-3-glycerol-phosphate synthase (EC 4.1.1.48). Genes: trpC (DLM86_10210, A0A2V5KA30)
  1-(2-carboxyphenylamino)-1-deoxy-D-ribulose 5-phosphate + H(+) = (1S,2R)-1-C-(indol-3-yl)glycerol 3-phosphate + CO2 + H2O [RHEA:23476]
Step 5 of 5: tryptophan synthase (EC 4.2.1.20). Genes: trpA (DLM86_10195, A0A2V5K6B7), trpB (DLM86_10200, A0A2V5K7V6), trpA (DLM86_05935, A0A2V5KAB3)
  (1S,2R)-1-C-(indol-3-yl)glycerol 3-phosphate + L-serine = D-glyceraldehyde 3-phosphate + L-tryptophan + H2O [RHEA:10532]

Pathway: L-tryptophan biosynthesis (amino-acid biosynthesis) in Paenibacillus flagellatus.
